XMP biosynthesis via de novo pathway in Pyricularia grisea

Class: Purine metabolism. Proteins placed by automatic annotation (unreviewed entries).

Sub-pathway: XMP from IMP
Step 1 of 1: IMP dehydrogenase (EC 1.1.1.205). Genes: PgNI_00293 (A0A6P8BJA0)
  IMP + NAD(+) + H2O = XMP + NADH + H(+) [RHEA:11708]
